# Nutrient uptake > metal homeostasis > reduction-based strategy uptake > metal ion-chelate reductase (FRO)

Organism: Eragrostis curvula
Source: MapMan bin assignment (PLAZA 5.0)

Genes assigned to this bin (1):
- EJB05_37734

Identifier: 25.4.1.1
Parent bin: Nutrient uptake > metal homeostasis > reduction-based strategy uptake
